One subsystem of EMBL GEMs Rathayibacter toxicus WAC3373, a genome-scale metabolic model of Rathayibacter toxicus WAC3373: 20 reactions and 20 genes.
The model file names no subsystems; reactions are grouped by the subsystem or pathway that their identifiers have in BiGG, VMH, KEGG or MetaCyc, so a group may be only a fragment of its pathway.

- L-Aspartate + GTP + IMP => N6-(1,2-Dicarboxyethyl)-AMP + GDP + 2 H+ + Phosphate in the cytosol. Adenylosuccinate synthase (EC 6.3.4.4), encoded by AYW78_RS00600 [WP_027692259_1].
- N6-(1,2-Dicarboxyethyl)-AMP <=> AMP + Fumarate in the cytosol. Adenylsuccinate lyase (EC 4.3.2.2), encoded by purB [WP_027692153_1].
- (S)-2-[5-Amino-1-(5-phospho-D-ribosyl)imidazole-4-carboxamido]succinate <=> 5-Amino-1-(5-Phospho-D-ribosyl)imidazole-4-carboxamide + Fumarate in the cytosol. Adenylosuccinate lyase (EC 4.3.2.2), encoded by purB [WP_027692153_1].
- 10-Formyltetrahydrofolate + 5-Amino-1-(5-Phospho-D-ribosyl)imidazole-4-carboxamide <=> 5-Formamido-1-(5-phospho-D-ribosyl)imidazole-4-carboxamide + 5,6,7,8-Tetrahydrofolate in the cytosol. Phosphoribosylaminoimidazolecarboxamide formyltransferase (EC 2.1.2.3), encoded by purH [WP_042733887_1].
- H2O + IMP <=> 5-Formamido-1-(5-phospho-D-ribosyl)imidazole-4-carboxamide in the cytosol. IMP cyclohydrolase (EC 3.5.4.10), encoded by purH [WP_042733887_1].
- 10-Formyltetrahydrofolate + N1-(5-Phospho-D-ribosyl)glycinamide <=> N2-Formyl-N1-(5-phospho-D-ribosyl)glycinamide + H+ + 5,6,7,8-Tetrahydrofolate in the cytosol. Phosphoribosylglycinamide formyltransferase (EC 2.1.2.2), encoded by purN [WP_027692518_1].
- ATP + N2-Formyl-N1-(5-phospho-D-ribosyl)glycinamide + L-Glutamine + H2O => ADP + 2-(Formamido)-N1-(5-phospho-D-ribosyl)acetamidine + L-Glutamate + H+ + Phosphate in the cytosol. Phosphoribosylformylglycinamidine synthase (EC 6.3.5.3), encoded by purQ [WP_027692281_1] and purL [WP_042733685_1].
- ATP + 2-(Formamido)-N1-(5-phospho-D-ribosyl)acetamidine => ADP + 5-amino-1-(5-phospho-D-ribosyl)imidazole + 2 H+ + Phosphate in the cytosol. Phosphoribosylaminoimidazole synthase (EC 6.3.3.1), encoded by purM [WP_027692206_1].
- L-Aspartate + Carbamoyl phosphate => N-Carbamoyl-L-aspartate + H+ + Phosphate in the cytosol. Aspartate carbamoyltransferase (EC 2.1.3.2), encoded by AYW78_RS04580 [WP_027691481_1] or AYW78_RS09530 [WP_027692645_1].
- (S)-Dihydroorotate + H2O <=> N-Carbamoyl-L-aspartate + H+ in the cytosol. Dihydroorotase (EC 3.5.2.3), encoded by AYW78_RS04585 [WP_027691480_1] or AYW78_RS09530 [WP_027692645_1].
- ATP + L-Glutamine + H2O + UTP => ADP + CTP + L-Glutamate + 2 H+ + Phosphate in the cytosol. CTP synthase (glutamine) (EC 6.3.4.2), encoded by AYW78_RS07090 [WP_027692018_1].
- (S)-Dihydroorotate + Ubiquinone-8 => Orotate + Ubiquinol-8 in the cytosol. Dihydoorotic acid dehydrogenase (quinone8), encoded by AYW78_RS06635 [WP_027691951_1].
- Orotidine 5'-phosphate + Diphosphate <=> Orotate + 5-Phospho-alpha-D-ribose 1-diphosphate in the cytosol. Orotate phosphoribosyltransferase (EC 2.4.2.10), encoded by pyrE [WP_027692844_1].
- L-Glutamine + H2O + 5-Phospho-alpha-D-ribose 1-diphosphate => L-Glutamate + Diphosphate + 5-Phospho-beta-D-ribosylamine in the cytosol. Glutamine phosphoribosyldiphosphate amidotransferase (EC 2.4.2.14), encoded by hisH [WP_027692127_1] or purF [WP_027692207_1].
- ATP + Glycine + 5-Phospho-beta-D-ribosylamine <=> ADP + N1-(5-Phospho-D-ribosyl)glycinamide + H+ + Phosphate in the cytosol. Phosphoribosylglycinamide synthase (EC 6.3.4.13), encoded by purD [WP_027692210_1].
- (S)-Dihydroorotate + Menaquinone 8 => Menaquinol 8 + Orotate in the cytosol. Dihydroorotic acid (menaquinone-8), encoded by AYW78_RS06635 [WP_027691951_1].
- H2O + IMP + NAD+ => H+ + NADH + Xanthosine 5'-phosphate in the cytosol. IMP dehydrogenase (EC 1.1.1.205), encoded by WP_042733881.1.
- ATP + L-Glutamine + H2O + Xanthosine 5'-phosphate => AMP + L-Glutamate + GMP + 2 H+ + Diphosphate in the cytosol. GMP synthase (EC 6.3.5.2), encoded by WP_081656861.1.
- H+ + Orotidine 5'-phosphate => CO2 + UMP in the cytosol. Orotidine-5'-phosphate decarboxylase (EC 4.1.1.23), encoded by pyrF [WP_082038171_1].
- 5-amino-1-(5-phospho-D-ribosyl)imidazole-4-carboxylate + L-Aspartate + ATP => (S)-2-[5-Amino-1-(5-phospho-D-ribosyl)imidazole-4-carboxamido]succinate + ADP + H+ + Phosphate in the cytosol. Phosphoribosylaminoimidazolesuccinocarboxamide synthase (EC 6.3.2.6), encoded by WP_027692218.1.

Subsystem: Purine and Pyrimidine Biosynthesis